Protein biosynthesis > translation elongation > eEF2 mRNA-translocation factor activity > mRNA-translocation factor (eEF2)
Helianthus annuus, MapMan bin assignment (PLAZA 5.0)

Identifier: 17.5.2.1
Parent bin: Protein biosynthesis > translation elongation > eEF2 mRNA-translocation factor activity

Genes assigned to this bin (3):
- HanXRQChr05g0160611
- HanXRQChr11g0334971
- HanXRQChr13g0409341
